One subsystem of phaeogem Laminaria digitata MALE, a genome-scale metabolic model of Laminaria digitata: 3 reactions and 13 genes.

1. D-Glucose:D-fructose oxidoreductase
   keto-D-fructose + D-glucopyranose => D-glucono-1,5-lactone + D-sorbitol  (cytosol)
   Genes: L_digitata_M_contig143128_2_1

2. D-Glucono-1,5-lactone lactonohydrolase
   D-glucono-1,5-lactone + H2O => H+ + D-gluconate  (cytosol)
   Genes: (L_digitata_M_contig1674_2_1) or (L_digitata_M_contig19812_1_1) or (L_digitata_M_contig19812_1_1 and L_digitata_M_contig155498_1_1) or (L_digitata_M_contig105653_1_1) or (L_digitata_M_contig123562_1_1) or (L_digitata_M_contig155498_1_1) or (L_digitata_M_contig88380_1_1) or (L_digitata_M_contig120977_1_1) or (L_digitata_M_contig105970_1_1) or (L_digitata_M_contig99135_1_1) or (L_digitata_M_contig144701_2_1)

3. ATP:D-Gluconate 6-phosphotransferase
   ATP + D-gluconate => H+ + D-gluconate 6-phosphate + ADP  (cytosol)
   Genes: (L_digitata_M_contig123328_1_1) or (L_digitata_M_contig67442_2_1)

Genes: L_digitata_M_contig143128_2_1, L_digitata_M_contig123328_1_1, L_digitata_M_contig67442_2_1, L_digitata_M_contig1674_2_1, L_digitata_M_contig19812_1_1, L_digitata_M_contig155498_1_1, L_digitata_M_contig105653_1_1, L_digitata_M_contig123562_1_1, L_digitata_M_contig88380_1_1, L_digitata_M_contig120977_1_1, L_digitata_M_contig105970_1_1, L_digitata_M_contig99135_1_1, L_digitata_M_contig144701_2_1

Subsystem: sorbitol biosynthesis II